A KEGG organism pathway
Organism: Thiomonas intermedia (Prokaryotes > Bacteria > Betaproteobacteria > Thiomonas)
Genes are placed on KEGG's reference pathway by orthology. The organism may not use every step.

## Reactions
* Propanoyl-CoA <=> Propenoyl-CoA. Electron-transferring flavoprotein + Propanoyl-CoA <=> Reduced electron-transferring flavoprotein + Propenoyl-CoA (R04432, EC 1.3.8.1). Catalysed by butyryl-CoA dehydrogenase: Tint_2729.
* Propenoyl-CoA <=> 3-Hydroxypropionyl-CoA. 3-Hydroxypropionyl-CoA <=> Propenoyl-CoA + H2O (R03045, EC 4.2.1.17). Catalysed by enoyl-CoA hydratase: Tint_0302.
* 3-Oxopropanoate => Acetyl-CoA. 3-Oxopropanoate + CoA + NAD+ <=> Acetyl-CoA + CO2 + NADH + H+ (R00705, EC 1.2.1.18, 1.2.1.27). Catalysed by malonate-semialdehyde dehydrogenase (acetylating) / methylmalonate-semialdehyde dehydrogenase: Tint_0732.
* 3-Oxopropanoate => Acetyl-CoA. 3-Oxopropanoate + CoA + NADP+ <=> Acetyl-CoA + CO2 + NADPH + H+ (R00706, EC 1.2.1.18). Catalysed by malonate-semialdehyde dehydrogenase (acetylating) / methylmalonate-semialdehyde dehydrogenase: Tint_0732.
* 3-Oxopropanoate <=> beta-Alanine. L-Alanine + 3-Oxopropanoate <=> Pyruvate + beta-Alanine (R00907, EC 2.6.1.18). Catalysed by beta-alanine--pyruvate transaminase: Tint_1874.
* beta-Alanine <=> 3-Oxopropanoate. beta-Alanine + 2-Oxoglutarate <=> 3-Oxopropanoate + L-Glutamate (R00908, EC 2.6.1.19). Catalysed by 4-aminobutyrate aminotransferase: Tint_0187.
* beta-Alanine => Pantothenate. ATP + (R)-Pantoate + beta-Alanine <=> AMP + Diphosphate + Pantothenate (R02473, EC 6.3.2.1). Catalysed by pantoate--beta-alanine ligase: Tint_0963.
* 3-Ureidopropionate <=> beta-Alanine. 3-Ureidopropionate + H2O <=> beta-Alanine + CO2 + Ammonia (R00905, EC 3.5.1.6). Catalysed by beta-ureidopropionase / N-carbamoyl-L-amino-acid hydrolase: Tint_2243.

Name of this pathway: beta-Alanine metabolism - Thiomonas intermedia
KEGG pathway tin00410
Class: Metabolism > Metabolism of other amino acids
